RASGRP3: predicted functional interactions
Reactome functional interaction network. Organism: Homo sapiens.

RASGRP3 has a predicted functional interaction (classifier score) with SH2D3C (0.89).